Aminoacyl-tRNA biosynthesis - Poecilia latipinna (sailfin molly)
KEGG pathway plai00970
Organism: Poecilia latipinna (sailfin molly) (Eukaryotes > Animals > Fishes > other Teleostei)
Projected from a reference pathway through KEGG orthologs, so not all of it need apply to this organism.
Class: Genetic Information Processing > Translation

Reactions
  L-Tyrosine => L-Tyrosyl-tRNA(Tyr). ATP + L-Tyrosine + tRNA(Tyr) <=> AMP + Diphosphate + L-Tyrosyl-tRNA(Tyr) (R02918, EC 6.1.1.1). Catalysed by tyrosyl-tRNA synthetase: yars2 (106953523), yars1 (106962192).
  L-Alanine => L-Alanyl-tRNA. ATP + L-Alanine + tRNA(Ala) <=> AMP + Diphosphate + L-Alanyl-tRNA (R03038, EC 6.1.1.7). Catalysed by alanyl-tRNA synthetase: aars1 (106946283), aars2 (106961190).
  L-Arginine => L-Arginyl-tRNA(Arg). ATP + L-Arginine + tRNA(Arg) <=> AMP + Diphosphate + L-Arginyl-tRNA(Arg) (R03646, EC 6.1.1.19). Catalysed by arginyl-tRNA synthetase: rars2 (106962815), rars1 (106964868).
  L-Asparagine => L-Asparaginyl-tRNA(Asn). ATP + L-Asparagine + tRNA(Asn) <=> AMP + Diphosphate + L-Asparaginyl-tRNA(Asn) (R03648, EC 6.1.1.22). Catalysed by asparaginyl-tRNA synthetase: nars1 (106937834), nars2 (106946214).
  L-Asparaginyl-tRNA(Asn) => L-Aspartyl-tRNA(Asn). L-Asparaginyl-tRNA(Asn) + L-Glutamate + Orthophosphate + ADP <=> L-Aspartyl-tRNA(Asn) + L-Glutamine + ATP + H2O (R04212, EC 6.3.5.6). Catalysed by aspartyl-tRNA(Asn)/glutamyl-tRNA(Gln) amidotransferase subunit A: qrsl1 (106958100); aspartyl-tRNA(Asn)/glutamyl-tRNA(Gln) amidotransferase subunit B: gatb (106949050); aspartyl-tRNA(Asn)/glutamyl-tRNA(Gln) amidotransferase subunit C: gatc (106937371).
  L-Cysteine => L-Cysteinyl-tRNA(Cys). ATP + L-Cysteine + tRNA(Cys) <=> AMP + Diphosphate + L-Cysteinyl-tRNA(Cys) (R03650, EC 6.1.1.16). Catalysed by cysteinyl-tRNA synthetase: cars2 (106942436), cars1 (106945559).
  L-Glutamine => Glutaminyl-tRNA. ATP + L-Glutamine + tRNA(Gln) <=> AMP + Diphosphate + Glutaminyl-tRNA (R03652, EC 6.1.1.18). Catalysed by glutaminyl-tRNA synthetase: qars1 (106956421).
  Glutaminyl-tRNA => L-Glutamyl-tRNA(Gln). Glutaminyl-tRNA + L-Glutamate + Orthophosphate + ADP <=> L-Glutamyl-tRNA(Gln) + L-Glutamine + ATP + H2O (R03905, EC 6.3.5.7). Catalysed by aspartyl-tRNA(Asn)/glutamyl-tRNA(Gln) amidotransferase subunit A: qrsl1; aspartyl-tRNA(Asn)/glutamyl-tRNA(Gln) amidotransferase subunit B: gatb; aspartyl-tRNA(Asn)/glutamyl-tRNA(Gln) amidotransferase subunit C: gatc.
  Glycine => Glycyl-tRNA(Gly). ATP + Glycine + tRNA(Gly) <=> AMP + Diphosphate + Glycyl-tRNA(Gly) (R03654, EC 6.1.1.14). Catalysed by glycyl-tRNA synthetase: gars1 (106934939).
  L-Histidine => L-Histidyl-tRNA(His). ATP + L-Histidine + tRNA(His) <=> AMP + Diphosphate + L-Histidyl-tRNA(His) (R03655, EC 6.1.1.21). Catalysed by histidyl-tRNA synthetase: hars (106940459).
  L-Isoleucine => L-Isoleucyl-tRNA(Ile). ATP + L-Isoleucine + tRNA(Ile) <=> AMP + Diphosphate + L-Isoleucyl-tRNA(Ile) (R03656, EC 6.1.1.5). Catalysed by isoleucyl-tRNA synthetase: iars1 (106947078), iars2 (106958098).
  L-Leucine => L-Leucyl-tRNA. ATP + L-Leucine + tRNA(Leu) <=> AMP + Diphosphate + L-Leucyl-tRNA (R03657, EC 6.1.1.4). Catalysed by leucyl-tRNA synthetase: lars2 (106936129), lars1b (106950125).
  L-Lysine => L-Lysyl-tRNA. ATP + L-Lysine + tRNA(Lys) <=> AMP + Diphosphate + L-Lysyl-tRNA (R03658, EC 6.1.1.6). Catalysed by lysyl-tRNA synthetase, class II: kars1 (106947934).
  L-Methionine => L-Methionyl-tRNA. ATP + L-Methionine + tRNA(Met) <=> AMP + Diphosphate + L-Methionyl-tRNA (R03659, EC 6.1.1.10). Catalysed by methionyl-tRNA synthetase: mars2 (106949975), mars1 (106956552).
  L-Methionyl-tRNA + 10-Formyltetrahydrofolate <=> Tetrahydrofolate + N-Formylmethionyl-tRNA (R03940, EC 2.1.2.9). Catalysed by methionyl-tRNA formyltransferase: mtfmt (106941973).
  L-Phenylalanine => L-Phenylalanyl-tRNA(Phe). ATP + L-Phenylalanine + tRNA(Phe) <=> AMP + Diphosphate + L-Phenylalanyl-tRNA(Phe) (R03660, EC 6.1.1.20). Catalysed by phenylalanyl-tRNA synthetase alpha chain: fars2 (106939130), farsa (106949546); phenylalanyl-tRNA synthetase beta chain: farsb (106953859).
  L-Proline => L-Prolyl-tRNA(Pro). ATP + L-Proline + tRNA(Pro) <=> AMP + Diphosphate + L-Prolyl-tRNA(Pro) (R03661, EC 6.1.1.15). Catalysed by prolyl-tRNA synthetase: pars2 (106934617); bifunctional glutamyl/prolyl-tRNA synthetase: 106958002, eprs1 (106962067).
  L-Serine => L-Seryl-tRNA(Ser). ATP + L-Serine + tRNA(Ser) <=> AMP + Diphosphate + L-Seryl-tRNA(Ser) (R03662, EC 6.1.1.11). Catalysed by seryl-tRNA synthetase: sars2 (106935402), sars1 (106947949).
  L-Threonine => L-Threonyl-tRNA(Thr). ATP + L-Threonine + tRNA(Thr) <=> AMP + Diphosphate + L-Threonyl-tRNA(Thr) (R03663, EC 6.1.1.3). Catalysed by threonyl-tRNA synthetase: tars1 (106955676), tars3 (106960568).
  L-Tryptophan => L-Tryptophanyl-tRNA(Trp). ATP + L-Tryptophan + tRNA(Trp) <=> AMP + Diphosphate + L-Tryptophanyl-tRNA(Trp) (R03664, EC 6.1.1.2). Catalysed by tryptophanyl-tRNA synthetase: wars2 (106941787), wars1 (106962746).
  L-Valine => L-Valyl-tRNA(Val). ATP + L-Valine + tRNA(Val) <=> AMP + Diphosphate + L-Valyl-tRNA(Val) (R03665, EC 6.1.1.9). Catalysed by valyl-tRNA synthetase: vars2 (106949497), vars1 (106955633).
  L-Aspartate => L-Aspartyl-tRNA(Asp). tRNA(Asp) + L-Aspartate + ATP <=> L-Aspartyl-tRNA(Asp) + Diphosphate + AMP (R05577, EC 6.1.1.12). Catalysed by aspartyl-tRNA synthetase: dars2 (106965052); aspartyl-tRNA synthetase: dars1 (106937573).
  L-Glutamate => L-Glutamyl-tRNA(Glu). tRNA(Glu) + L-Glutamate + ATP <=> L-Glutamyl-tRNA(Glu) + Diphosphate + AMP (R05578, EC 6.1.1.17). Catalysed by glutamyl-tRNA synthetase: ears2 (106959232); bifunctional glutamyl/prolyl-tRNA synthetase: 106958002, eprs1.
  L-Serine => L-Seryl-tRNA(Sec). ATP + L-Serine + tRNA(Sec) <=> AMP + Diphosphate + L-Seryl-tRNA(Sec) (R08218, EC 6.1.1.11). Catalysed by seryl-tRNA synthetase: sars2, sars1.
  L-Seryl-tRNA(Sec) => O-Phosphoseryl-tRNA(Sec). L-Seryl-tRNA(Sec) + ATP <=> O-Phosphoseryl-tRNA(Sec) + ADP (R08223, EC 2.7.1.164). Catalysed by O-phosphoseryl-tRNA(Sec) kinase: pstk (106951748).
  O-Phosphoseryl-tRNA(Sec) => L-Selenocysteinyl-tRNA(Sec). O-Phosphoseryl-tRNA(Sec) + Selenophosphoric acid + H2O <=> L-Selenocysteinyl-tRNA(Sec) + 2 Orthophosphate (R08224, EC 2.9.1.2). Catalysed by O-phospho-L-seryl-tRNASec:L-selenocysteinyl-tRNA synthase: sepsecs (106946580).
